Protein glycosylation in Streptomyces bauhiniae

Class: Protein modification. Proteins placed by automatic annotation (unreviewed entries).

Other members. Genes: E5083_23360 (A0A4Z1CXL4)
